Klrb1f
Organism: Rattus norvegicus (translated from human by orthology)
Evidence: text mining, prediction, high-throughput screens or automatic expansion of pathway diagrams; not curated as such by hand
Identifier: Q63378
Protein name: Killer cell lectin-like receptor subfamily B member 1F

Text-mined or predicted regulation:
1. A6HC66 regulates transcription of Klrb1f [PAZAR, DoRothEA confidence D; PMID 21447827]
2. Transcription factors without a cited paper, each regulates transcription of Klrb1f: Foxa1 [PAZAR, DoRothEA confidence D]